Organism: Mycolicibacterium alvei. Proteins placed by automatic annotation (unreviewed entries).

Sub-pathway: L-homocysteine from O-succinyl-L-homoserine
Step 1 of 1. Genes: metZ (MALV_29860, A0A6N4UWH8)
  O-succinyl-L-homoserine + hydrogen sulfide = L-homocysteine + succinate [RHEA:27826]

Sub-pathway: L-homoserine from L-aspartate
Step 1 of 3: aspartate kinase (EC 2.7.2.4). Genes: ask (MALV_39850, A0A6N4UVF0)
  L-aspartate + ATP = 4-phospho-L-aspartate + ADP [RHEA:23776]
Step 2 of 3: aspartate-semialdehyde dehydrogenase (EC 1.2.1.11). Genes: asd (MALV_39860, A0A6N4UZL2)
  L-aspartate 4-semialdehyde + phosphate + NADP(+) = 4-phospho-L-aspartate + NADPH + H(+) [RHEA:24284]
Step 3 of 3: homoserine dehydrogenase (EC 1.1.1.3). Genes: MALV_50910 (A0A6N4UY29)
  L-homoserine + NAD(+) = L-aspartate 4-semialdehyde + NADH + H(+) [RHEA:15757]
  L-homoserine + NADP(+) = L-aspartate 4-semialdehyde + NADPH + H(+) [RHEA:15761]

Sub-pathway: L-methionine from L-homocysteine (MetE route)
Step 1 of 1: 5-methyltetrahydropteroyltriglutamate--homocysteine S-methyltransferase (EC 2.1.1.14). Genes: metE (MALV_54100, A0A6N4V1T7)
  5-methyltetrahydropteroyltri-L-glutamate + L-homocysteine = tetrahydropteroyltri-L-glutamate + L-methionine [RHEA:21196]

Sub-pathway: L-methionine from L-homocysteine (MetH route)
Step 1 of 1: methionine synthase (EC 2.1.1.13). Genes: metH (MALV_03670, A0A6N4UP94)
  (6S)-5-methyl-5,6,7,8-tetrahydrofolate + L-homocysteine = (6S)-5,6,7,8-tetrahydrofolate + L-methionine [RHEA:11172]

Sub-pathway: O-acetyl-L-homoserine from L-homoserine
Step 1 of 1: homoserine O-acetyltransferase (EC 2.3.1.31). Genes: metX (MALV_22370, A0A6N4UUP0)
  L-homoserine + acetyl-CoA = O-acetyl-L-homoserine + CoA [RHEA:13701]

Pathway: L-methionine biosynthesis via de novo pathway (amino-acid biosynthesis) in Mycolicibacterium alvei.
